5-phospho-alpha-D-ribose 1-diphosphate biosynthesis in Micromonospora inositola

Class: Metabolic intermediate biosynthesis. Proteins placed by automatic annotation (unreviewed entries).

Sub-pathway: 5-phospho-alpha-D-ribose 1-diphosphate from D-ribose 5-phosphate (route I)
Step 1 of 1: ribose-phosphate diphosphokinase (EC 2.7.6.1). Genes: prs (GA0070613_1084, A0A1C5HBN1)
  D-ribose 5-phosphate + ATP = 5-phospho-alpha-D-ribose 1-diphosphate + AMP + H(+) [RHEA:15609]
